Cellular respiration > tricarboxylic acid cycle > succinyl-CoA ligase heterodimer > subunit alpha
Hordeum vulgare, MapMan bin assignment (PLAZA 5.0)

Identifier: 2.3.5.1
Parent bin: Cellular respiration > tricarboxylic acid cycle > succinyl-CoA ligase heterodimer

Genes assigned to this bin (1):
- Horvu_MOREX_2H01G249100
